Pathway: Sphingolipid metabolism - Rodentibacter haemolyticus
KEGG pathway rhae00600
Organism: Rodentibacter haemolyticus (Prokaryotes > Bacteria > other Gammaproteobacteria > Rodentibacter)
Genes are placed on KEGG's reference pathway by orthology. The organism may not use every step.
Only part of this genome's gene assignments is listed here.
Class: Metabolism > Lipid metabolism

## Reactions
- Digalactosylceramide => Galactosylceramide. Digalactosylceramide + H2O <=> Galactosylceramide + D-Galactose (R04019, EC 3.2.1.22). Catalysed by alpha-galactosidase: IHV77_11025.
- Lactosylceramide => Glucosylceramide. Lactosylceramide + H2O <=> Glucosylceramide + D-Galactose (R03355, EC 3.2.1.23). Catalysed by beta-galactosidase: IHV77_06620.
- alpha-D-Galactosyl-(1->4)-beta-D-galactosyl-(1->4)-beta-D-glucosyl-(1<->1)-ceramide => Lactosylceramide. alpha-D-Galactosyl-(1->4)-beta-D-galactosyl-(1->4)-beta-D-glucosyl-(1<->1)-ceramide + H2O <=> D-Galactose + Lactosylceramide (R03618, EC 3.2.1.22). Catalysed by alpha-galactosidase: IHV77_11025.
